KDO(2)-lipid A biosynthesis in Roseovarius mucosus

Class: Glycolipid biosynthesis. Proteins placed by automatic annotation (unreviewed entries).

Other members. Genes: acpP (ROSMUCSMR3_00635, A0A1V0RK35)
